Tetrahydrofolate interconversion in Atopobium minutum 10063974

Class: One-carbon metabolism. Proteins placed by automatic annotation (unreviewed entries).

Member: formate--tetrahydrofolate ligase (EC 6.3.4.3). Genes: fhs (HMPREF1091_00657, N2BT00)
  (6S)-5,6,7,8-tetrahydrofolate + formate + ATP = (6R)-10-formyltetrahydrofolate + ADP + phosphate [RHEA:20221]
Member: methenyltetrahydrofolate cyclohydrolase (EC 3.5.4.9); methylenetetrahydrofolate dehydrogenase (NADP(+)) (EC 1.5.1.5). Genes: folD (HMPREF1091_00659, N2BT57)
  (6R)-5,10-methenyltetrahydrofolate + H2O = (6R)-10-formyltetrahydrofolate + H(+) [RHEA:23700]
  (6R)-5,10-methylene-5,6,7,8-tetrahydrofolate + NADP(+) = (6R)-5,10-methenyltetrahydrofolate + NADPH [RHEA:22812]
